Organism: Pedococcus badiiscoriae. Proteins placed by automatic annotation (unreviewed entries).

Other members. Genes: BJ986_000554 (A0A852WA12)

Pathway: dTDP-L-rhamnose biosynthesis (carbohydrate biosynthesis) in Pedococcus badiiscoriae.
